Pathway: Glycine, serine and threonine metabolism - Sediminicoccus rosea
KEGG pathway srf00260
Organism: Sediminicoccus rosea (Prokaryotes > Bacteria > Alphaproteobacteria > Sediminicoccus)
Projected from a reference pathway through KEGG orthologs, so not all of it need apply to this organism.
Class: Metabolism > Amino acid metabolism

Serine is derived from 3-phospho-D-glycerate, an intermediate of glycolysis, and glycine is derived from serine. Threonine is an essential amino acid, which animals cannot synthesize. In bacteria and plants, threonine is derived from aspartate.

[Threonine biosynthesis, aspartate => homoserine => threonine (module M00018, complete in this genome)]
1) L-Aspartate => 4-Phospho-L-aspartate. ATP + L-Aspartate <=> ADP + 4-Phospho-L-aspartate (R00480, EC 2.7.2.4). Catalysed by aspartate kinase: LHU95_08945.
2) 4-Phospho-L-aspartate => L-Aspartate 4-semialdehyde. L-Aspartate 4-semialdehyde + Orthophosphate + NADP+ <=> 4-Phospho-L-aspartate + NADPH + H+ (R02291, EC 1.2.1.11). Catalysed by aspartate-semialdehyde dehydrogenase: LHU95_20560, LHU95_22315.
3) L-Aspartate 4-semialdehyde <=> L-Homoserine. L-Homoserine + NAD+ <=> L-Aspartate 4-semialdehyde + NADH + H+ (R01773, EC 1.1.1.3). Catalysed by homoserine dehydrogenase: LHU95_07820. Alternatively: L-Homoserine + NADP+ <=> L-Aspartate 4-semialdehyde + NADPH + H+ (R01775, EC 1.1.1.3). Catalysed by homoserine dehydrogenase: LHU95_07820.
4) L-Homoserine => O-Phospho-L-homoserine. ATP + L-Homoserine <=> ADP + O-Phospho-L-homoserine (R01771, EC 2.7.1.39). Catalysed by homoserine kinase type II: LHU95_03755.
5) O-Phospho-L-homoserine => L-Threonine. O-Phospho-L-homoserine + H2O <=> L-Threonine + Orthophosphate (R01466, EC 4.2.3.1). Catalysed by threonine synthase: thrC (LHU95_05005), LHU95_22195.

[Serine biosynthesis, glycerate-3P => serine (module M00020, complete in this genome)]
1) 3-Phospho-D-glycerate <=> 3-Phosphonooxypyruvate. 3-Phospho-D-glycerate + NAD+ <=> 3-Phosphonooxypyruvate + NADH + H+ (R01513, EC 1.1.1.95). Catalysed by D-3-phosphoglycerate dehydrogenase / 2-oxoglutarate reductase: LHU95_04410, LHU95_11920, serA (LHU95_16175), LHU95_18035, LHU95_21130.
2) 3-Phosphonooxypyruvate <=> O-Phospho-L-serine. O-Phospho-L-serine + 2-Oxoglutarate <=> 3-Phosphonooxypyruvate + L-Glutamate (R04173, EC 2.6.1.52). Catalysed by phosphoserine aminotransferase: LHU95_16435.
3) O-Phospho-L-serine => L-Serine. O-Phospho-L-serine + H2O <=> L-Serine + Orthophosphate (R00582, EC 3.1.3.3). Catalysed by phosphoserine phosphatase: serB (LHU95_15635).

[Glycine cleavage system (module M00621, complete in this genome)]
1) Glycine + Lipoylprotein <=> [Protein]-S8-aminomethyldihydrolipoyllysine + CO2 (R03425, EC 1.4.4.2). Catalysed by glycine cleavage system P protein (glycine dehydrogenase): gcvP (LHU95_19365).
2) [Protein]-S8-aminomethyldihydrolipoyllysine + Tetrahydrofolate <=> Dihydrolipoylprotein + 5,10-Methylenetetrahydrofolate + Ammonia (R04125, EC 2.1.2.10). Catalysed by glycine cleavage system T protein (aminomethyltransferase): gcvT (LHU95_19355).
3) Dihydrolipoylprotein => Lipoylprotein. Dihydrolipoylprotein + NAD+ <=> Lipoylprotein + NADH + H+ (R03815, EC 1.8.1.4). Catalysed by dihydrolipoyl dehydrogenase: lpdA (LHU95_04320), lpdA (LHU95_09060).
4) From the substrate of step 2: Glycine + Tetrahydrofolate => Ammonia + 5,10-Methylenetetrahydrofolate. Glycine + Tetrahydrofolate + NAD+ <=> 5,10-Methylenetetrahydrofolate + Ammonia + CO2 + NADH + H+ (R01221, EC 1.4.1.27). Catalysed by glycine cleavage system P protein (glycine dehydrogenase): gcvP; dihydrolipoyl dehydrogenase: lpdA; glycine cleavage system T protein (aminomethyltransferase): gcvT; glycine cleavage system H protein: gcvH (LHU95_19360).

[Further reactions]
  Glycine <=> L-Serine. 5,10-Methylenetetrahydrofolate + Glycine + H2O <=> Tetrahydrofolate + L-Serine (R00945, EC 2.1.2.1). Catalysed by glycine hydroxymethyltransferase: LHU95_20420.
  L-Serine => Pyruvate. L-Serine <=> Pyruvate + Ammonia (R00220, EC 4.3.1.19). Catalysed by threonine dehydratase: LHU95_02465, LHU95_04785, LHU95_22280, LHU95_22835.
  L-Threonine <=> Glycine. L-Threonine <=> Glycine + Acetaldehyde (R00751, EC 4.1.2.48). Catalysed by threonine aldolase: LHU95_09085.
  Aminoacetone => Methylglyoxal. Aminoacetone + H2O + Oxygen <=> Methylglyoxal + Ammonia + Hydrogen peroxide (R02529, EC 1.4.3.4). Catalysed by monoamine oxidase: LHU95_00420.
  Glycine <=> Glyoxylate. Glycine + 2-Oxoglutarate <=> Glyoxylate + L-Glutamate (R00372, EC 2.6.1.44). Catalysed by alanine-glyoxylate transaminase / serine-glyoxylate transaminase / serine-pyruvate transaminase: LHU95_01985, LHU95_05815.
  Glycine => 5-Aminolevulinate. Succinyl-CoA + Glycine <=> 5-Aminolevulinate + CoA + CO2 (R00830, EC 2.3.1.37). Catalysed by 5-aminolevulinate synthase: hemA (LHU95_13920).
  Glycine <=> L-Allothreonine. L-Allothreonine <=> Glycine + Acetaldehyde (R06171, EC 4.1.2.48). Catalysed by threonine aldolase: LHU95_09085.
  L-Allothreonine => L-2-Amino-3-oxobutanoic acid. L-Allothreonine + NADP+ <=> L-2-Amino-3-oxobutanoic acid + NADPH + H+ (R10851, EC 1.1.1.381). Catalysed by 3-hydroxy acid dehydrogenase / malonic semialdehyde reductase: LHU95_02150.
  L-Threonine => 2-Oxobutanoate. L-Threonine <=> 2-Oxobutanoate + Ammonia (R00996, EC 4.3.1.19). Catalysed by threonine dehydratase: LHU95_02465, LHU95_04785, LHU95_22280, LHU95_22835.
  L-Serine <=> Hydroxypyruvate. L-Serine + Pyruvate <=> Hydroxypyruvate + L-Alanine (R00585, EC 2.6.1.51). Catalysed by alanine-glyoxylate transaminase / serine-glyoxylate transaminase / serine-pyruvate transaminase: LHU95_01985, LHU95_05815.
  L-Serine <=> Glycine. L-Serine + Glyoxylate <=> Hydroxypyruvate + Glycine (R00588, EC 2.6.1.45). Catalysed by alanine-glyoxylate transaminase / serine-glyoxylate transaminase / serine-pyruvate transaminase: LHU95_01985, LHU95_05815.
  L-Serine => Phosphatidylserine. CDP-diacylglycerol + L-Serine <=> CMP + Phosphatidylserine (R01800, EC 2.7.8.8). Catalysed by CDP-diacylglycerol---serine O-phosphatidyltransferase: LHU95_08105.
  L-Serine => L-Tryptophan. L-Serine + Indoleglycerol phosphate <=> L-Tryptophan + D-Glyceraldehyde 3-phosphate + H2O (R02722, EC 4.2.1.20). Catalysed by tryptophan synthase alpha chain: trpA (LHU95_08550); tryptophan synthase beta chain: trpB (LHU95_08555).
  D-Glycerate <=> Hydroxypyruvate. D-Glycerate + NAD+ <=> Hydroxypyruvate + NADH + H+ (R01388, EC 1.1.1.81). Catalysed by glyoxylate/hydroxypyruvate reductase: LHU95_01785, LHU95_03085, LHU95_08255.
  D-Glycerate <=> Hydroxypyruvate. D-Glycerate + NADP+ <=> Hydroxypyruvate + NADPH + H+ (R01392, EC 1.1.1.79, 1.1.1.81). Catalysed by glyoxylate/hydroxypyruvate reductase: LHU95_01785, LHU95_03085, LHU95_08255.
  D-Glycerate => 2-Phospho-D-glycerate. D-Glycerate + ATP <=> 2-Phospho-D-glycerate + ADP (R08572, EC 2.7.1.165). Catalysed by glycerate 2-kinase: LHU95_19700.
  2-Phospho-D-glycerate <=> 3-Phospho-D-glycerate (R01518, EC 5.4.2.12). Catalysed by 2,3-bisphosphoglycerate-independent phosphoglycerate mutase: gpmI (LHU95_05565).

[Compounds on the reference map, across all species]
CO2; Ammonia; Pyruvate; Glycine; Glyoxylate; L-Aspartate; L-Serine; L-Tryptophan; L-Cysteine; Tetrahydrofolate; 2-Oxobutanoate; Choline; 5,10-Methylenetetrahydrofolate; Hydroxypyruvate; L-Threonine; 3-Phospho-D-glycerate; Sarcosine; D-Glycerate; L-Homoserine; Creatine; 5-Aminolevulinate; L-Aspartate 4-semialdehyde; Methylglyoxal; Betaine aldehyde; Guanidinoacetate; 2-Phospho-D-glycerate; Betaine; D-Serine; 1,3-Diaminopropane; O-Phospho-L-serine; N,N-Dimethylglycine; O-Phospho-L-homoserine; [Protein]-S8-aminomethyldihydrolipoyllysine; Aminoacetone; Lipoylprotein; L-Cystathionine; Phosphatidylserine; Dihydrolipoylprotein; 4-Phospho-L-aspartate; (R)-1-Aminopropan-2-ol; 3-Phosphonooxypyruvate; L-2,4-Diaminobutanoate; L-2-Amino-3-oxobutanoic acid; L-Allothreonine; Ectoine; N(gamma)-Acetyldiaminobutyrate; 5-Hydroxyectoine; N(alpha)-Acetyl-L-2,4-diaminobutyrate

[Modules complete in this genome]
  Serine biosynthesis, glycerate-3P => serine (M00020)
  Threonine biosynthesis, aspartate => homoserine => threonine (M00018)
  Glycine cleavage system (M00621)

[Related pathways]
  Glycolysis / Gluconeogenesis; Citrate cycle (TCA cycle); Purine metabolism; Alanine, aspartate and glutamate metabolism; Cysteine and methionine metabolism; Valine, leucine and isoleucine biosynthesis; Lysine biosynthesis; Arginine and proline metabolism; Cyanoamino acid metabolism; D-Amino acid metabolism; Glycerophospholipid metabolism; Sphingolipid metabolism; Pyruvate metabolism; Glyoxylate and dicarboxylate metabolism; Propanoate metabolism; Methane metabolism; Porphyrin metabolism; Sulfur metabolism
